Peptidoglycan biosynthesis in Pseudomonas aeruginosa PAO1

Class: Cell wall biogenesis. Proteins placed by automatic annotation (unreviewed entries).

Member: peptidoglycan glycosyltransferase (EC 2.4.99.28). Genes: mrcB (PA4700, G3XD31), rodA (PA4002, G3XD88), ftsW (PA4413, Q9HW00)
  [GlcNAc-(1->4)-Mur2Ac(oyl-L-Ala-gamma-D-Glu-L-Lys-D-Ala-D-Ala)](n)-di-trans,octa-cis-undecaprenyl diphosphate + beta-D-GlcNAc-(1->4)-Mur2Ac(oyl-L-Ala-gamma-D-Glu-L-Lys-D-Ala-D-Ala)-di-trans,octa-cis-undecaprenyl diphosphate = [GlcNAc-(1->4)-Mur2Ac(oyl-L-Ala-gamma-D-Glu-L-Lys-D-Ala-D-Ala)](n+1)-di-trans,octa-cis-undecaprenyl diphosphate + di-trans,octa-cis-undecaprenyl diphosphate + H(+) [RHEA:23708]
Member: UDP-N-acetylmuramoyl-tripeptide--D-alanyl-D-alanine ligase (EC 6.3.2.10). Genes: murF (PA4416, Q9HVZ7)
  D-alanyl-D-alanine + UDP-N-acetyl-alpha-D-muramoyl-L-alanyl-gamma-D-glutamyl-meso-2,6-diaminopimelate + ATP = UDP-N-acetyl-alpha-D-muramoyl-L-alanyl-gamma-D-glutamyl-meso-2,6-diaminopimeloyl-D-alanyl-D-alanine + ADP + phosphate + H(+) [RHEA:28374]
Other members. Genes: pbpA (PA4003, G3XCV7), dacC (PA3999, G3XD74), murJ (PA4562, Q9HVM2), PA3756 (Q9HXN9), PA2854 (Q9HZZ0), PA0732 (Q9I5J7)
